1,6-anhydro-N-acetylmuramate degradation in Massilia eurypsychrophila

Class: Amino-sugar metabolism. Proteins placed by automatic annotation (unreviewed entries).

Member: anhydro-N-acetylmuramic acid kinase (EC 2.7.1.170). Genes: anmK (CR105_09770, A0A2G8THB2), anmK (CR105_02690, A0A2G8TM47)
  1,6-anhydro-N-acetyl-beta-muramate + ATP + H2O = N-acetyl-D-muramate 6-phosphate + ADP + H(+) [RHEA:24952]
Member: N-acetylmuramic acid 6-phosphate etherase (EC 4.2.1.126). Genes: murQ (CR105_00980, A0A2G8TL40), murQ (CR105_02695, A0A2G8TM70)
  N-acetyl-D-muramate 6-phosphate + H2O = N-acetyl-D-glucosamine 6-phosphate + (R)-lactate [RHEA:26410]
